# Protein homeostasis > ubiquitin-proteasome system > ubiquitin-fold protein conjugation > ubiquitin conjugation (ubiquitylation) > ubiquitin-ligase E3 activities > HECT-type E3 ligase activities

Organism: Chenopodium quinoa
Source: MapMan bin assignment (MapMan store resource 546)

Protein homeostasis > ubiquitin-proteasome system > ubiquitin-fold protein conjugation > ubiquitin conjugation (ubiquitylation) > ubiquitin-ligase E3 activities > HECT-type E3 ligase activities > monomeric E3 ubiquitin ligase (HECT) (14):
- aur62002590-ra
- aur62010051-ra
- aur62012798-ra
- aur62013042-ra
- aur62014369-ra
- aur62017118-ra
- aur62019112-ra
- aur62021854-ra
- aur62030014-ra
- aur62036471-ra
- aur62037922-ra
- aur62039780-ra
- aur62040018-ra
- aur62040177-ra

Identifier: 19.2.2.1.4.1
Parent bin: Protein homeostasis > ubiquitin-proteasome system > ubiquitin-fold protein conjugation > ubiquitin conjugation (ubiquitylation) > ubiquitin-ligase E3 activities
Child terms with annotated genes: Protein homeostasis > ubiquitin-proteasome system > ubiquitin-fold protein conjugation > ubiquitin conjugation (ubiquitylation) > ubiquitin-ligase E3 activities > HECT-type E3 ligase activities > monomeric E3 ubiquitin ligase (HECT) (14)
